A KEGG organism pathway
Organism: Deinococcus radiophilus (Prokaryotes > Bacteria > Deinococcota > Deinococcus)
Genes are placed on KEGG's reference pathway by orthology. The organism may not use every step.

[Reactions]
* Pyridoxine phosphate => Pyridoxal phosphate. Pyridoxine phosphate + Oxygen <=> Hydrogen peroxide + Pyridoxal phosphate (R00278, EC 1.4.3.5). Catalysed by pyridoxamine 5'-phosphate oxidase: pdxH (LMT64_04715).
* D-Ribose 5-phosphate + D-Glyceraldehyde 3-phosphate + L-Glutamine => Pyridoxal phosphate. D-Ribose 5-phosphate + D-Glyceraldehyde 3-phosphate + L-Glutamine <=> Pyridoxal phosphate + L-Glutamate + 3 H2O + Orthophosphate (R10089, EC 4.3.3.6). Catalysed by pyridoxal 5'-phosphate synthase pdxS subunit: pdxS (LMT64_10560); pyridoxal 5'-phosphate synthase pdxT subunit: pdxT (LMT64_10565).
* O-Phospho-4-hydroxy-L-threonine => 4-Hydroxy-L-threonine. O-Phospho-4-hydroxy-L-threonine + H2O <=> 4-Hydroxy-L-threonine + Orthophosphate (R05086, EC 4.2.3.1). Catalysed by threonine synthase: thrC (LMT64_01735).
* Pyridoxine <=> Pyridoxal. Pyridoxine + NADP+ <=> Pyridoxal + NADPH + H+ (R01708, EC 1.1.1.65). Catalysed by pyridoxine 4-dehydrogenase: LMT64_06000.
* Pyridoxal => Pyridoxal phosphate. ATP + Pyridoxal <=> ADP + Pyridoxal phosphate (R00174, EC 2.7.1.35). Catalysed by pyridoxine kinase: pdxY (LMT64_09625).
* Pyridoxine <=> Pyridoxal. Pyridoxine + Oxygen <=> Pyridoxal + Hydrogen peroxide (R01711, EC 1.4.3.5). Catalysed by pyridoxamine 5'-phosphate oxidase: pdxH.
* Pyridoxine => Pyridoxine phosphate. ATP + Pyridoxine <=> ADP + Pyridoxine phosphate (R01909, EC 2.7.1.35). Catalysed by pyridoxine kinase: pdxY.
* Pyridoxamine phosphate => Pyridoxal phosphate. Pyridoxamine phosphate + H2O + Oxygen <=> Pyridoxal phosphate + Ammonia + Hydrogen peroxide (R00277, EC 1.4.3.5). Catalysed by pyridoxamine 5'-phosphate oxidase: pdxH.
* Pyridoxamine <=> Pyridoxal. Pyridoxamine + H2O + Oxygen <=> Pyridoxal + Ammonia + Hydrogen peroxide (R01710, EC 1.4.3.5). Catalysed by pyridoxamine 5'-phosphate oxidase: pdxH.
* Pyridoxamine => Pyridoxamine phosphate. ATP + Pyridoxamine <=> ADP + Pyridoxamine phosphate (R02493, EC 2.7.1.35). Catalysed by pyridoxine kinase: pdxY.

This pathway is Vitamin B6 metabolism - Deinococcus radiophilus.
KEGG pathway drd00750
Class: Metabolism > Metabolism of cofactors and vitamins

[Modules complete in this genome]
* Pyridoxal phosphate biosynthesis, R5P + glyceraldehyde-3P + glutamine => pyridoxal-P (M00916)
